A KEGG organism pathway
Organism: Streptomyces poriferorum (Prokaryotes > Bacteria > Actinomycetota > Streptomyces)
Projected from a reference pathway through KEGG orthologs, so not all of it need apply to this organism.

Reaction sequence 1
1. Pimeloyl-[acyl-carrier protein] => 8-Amino-7-oxononanoate. Pimeloyl-[acyl-carrier protein] + L-Alanine <=> 8-Amino-7-oxononanoate + Acyl-carrier protein + CO2 (R10124, EC 2.3.1.47). Catalysed by 8-amino-7-oxononanoate synthase: P8A21_04855.
2. New starting compound: Pimeloyl-CoA => 8-Amino-7-oxononanoate. Pimeloyl-CoA + L-Alanine <=> 8-Amino-7-oxononanoate + CoA + CO2 (R03210, EC 2.3.1.47). Catalysed by 8-amino-7-oxononanoate synthase: P8A21_04855.
3. 8-Amino-7-oxononanoate => 7,8-Diaminononanoate. S-Adenosyl-L-methionine + 8-Amino-7-oxononanoate <=> S-Adenosyl-4-methylthio-2-oxobutanoate + 7,8-Diaminononanoate (R03231, EC 2.6.1.62). Catalysed by adenosylmethionine---8-amino-7-oxononanoate aminotransferase: P8A21_04865.
4. 7,8-Diaminononanoate => Dethiobiotin. ATP + 7,8-Diaminononanoate + CO2 <=> ADP + Orthophosphate + Dethiobiotin (R03182, EC 6.3.3.3). Catalysed by dethiobiotin synthetase: bioD (P8A21_04870).
5. Dethiobiotin => Biotin. Dethiobiotin + Sulfur donor + 2 S-Adenosyl-L-methionine + 2 e- + 2 H+ <=> Biotin + 2 L-Methionine + 2 5'-Deoxyadenosine (R01078, EC 2.8.1.6). Catalysed by biotin synthase: bioB (P8A21_04860), P8A21_19540.

Further reactions
* Malonyl-[acp] methyl ester => 3-Ketoglutaryl-[acp] methyl ester. Malonyl-[acp] methyl ester + Malonyl-[acyl-carrier protein] <=> 3-Ketoglutaryl-[acp] methyl ester + CO2 + Acyl-carrier protein (R10115, EC 2.3.1.179). Catalysed by 3-oxoacyl-[acyl-carrier-protein] synthase II: fabF (P8A21_11850), P8A21_16240, P8A21_17125.
* 3-Ketoglutaryl-[acp] methyl ester => 3-Hydroxyglutaryl-[acp] methyl ester. 3-Ketoglutaryl-[acp] methyl ester + NADPH + H+ <=> 3-Hydroxyglutaryl-[acp] methyl ester + NADP+ (R10116, EC 1.1.1.100). Catalysed by 3-oxoacyl-[acyl-carrier protein] reductase: P8A21_01240, fabG (P8A21_05210), fabG (P8A21_08410), P8A21_08535, P8A21_16860, fabG (P8A21_17110), P8A21_17915, P8A21_22435, P8A21_29670, P8A21_32615.
* Glutaryl-[acp] methyl ester => 3-Ketopimeloyl-[acp] methyl ester. Glutaryl-[acp] methyl ester + Malonyl-[acyl-carrier protein] <=> 3-Ketopimeloyl-[acp] methyl ester + CO2 + Acyl-carrier protein (R10119, EC 2.3.1.179). Catalysed by 3-oxoacyl-[acyl-carrier-protein] synthase II: fabF, P8A21_16240, P8A21_17125.
* 3-Ketopimeloyl-[acp] methyl ester => 3-Hydroxypimeloyl-[acp] methyl ester. 3-Ketopimeloyl-[acp] methyl ester + NADPH + H+ <=> 3-Hydroxypimeloyl-[acp] methyl ester + NADP+ (R10120, EC 1.1.1.100). Catalysed by 3-oxoacyl-[acyl-carrier protein] reductase: P8A21_01240, fabG, P8A21_08535, P8A21_16860, P8A21_17915, P8A21_22435, P8A21_29670, P8A21_32615.
* 8-Amino-7-(carboxyamino)nonanoate => Dethiobiotin. 8-Amino-7-(carboxyamino)nonanoate + ATP <=> Dethiobiotin + ADP + Orthophosphate (R12934, EC 6.3.3.3). Catalysed by dethiobiotin synthetase: bioD.
* Biotin => Biotinyl-5'-AMP. ATP + Biotin <=> Diphosphate + Biotinyl-5'-AMP (R01074, EC 6.3.4.15). Catalysed by BirA family transcriptional regulator, biotin operon repressor / biotin---[acetyl-CoA-carboxylase] ligase: P8A21_25160.
* Biotinyl-5'-AMP => Holo-[carboxylase]. Biotinyl-5'-AMP + Apo-[carboxylase] <=> AMP + Holo-[carboxylase] (R05145, EC 6.3.4.15). Catalysed by BirA family transcriptional regulator, biotin operon repressor / biotin---[acetyl-CoA-carboxylase] ligase: P8A21_25160.

This pathway is Biotin metabolism - Streptomyces poriferorum.
KEGG pathway spof00780
Class: Metabolism > Metabolism of cofactors and vitamins

Modules complete in this genome
* Biotin biosynthesis, pimeloyl-ACP/CoA => biotin (M00123)
